One subsystem of AGORA2 Bacteroides uniformis ERR2230106, a genome-scale metabolic model of Bacteroides uniformis ERR2230106, version 2.01: 12 reactions and 19 genes.

1. Carbamoyl-Phosphate Synthase (Glutamine-Hydrolysing), EC 6.3.5.5
   2 ATP + L-glutamine + H2O + Bicarbonate → 2 ADP + Carbamoyl phosphate + L-glutamate + 2 H+ + phosphate  (cytosol)
   Genes: (ERR2230106.contigs.RAST.CDS.2099 or ERR2230106.contigs.RAST.CDS.824) and ERR2230106.contigs.RAST.CDS.2100

2. aspartate carbamoyltransferase, EC 2.1.3.2
   L-aspartate + Carbamoyl phosphate → N-Carbamoyl-L-aspartate + H+ + phosphate  (cytosol)
   Genes: ERR2230106.contigs.RAST.CDS.1871 or ERR2230106.contigs.RAST.CDS.1870

3. Dihydroorotase, EC 3.5.2.3
   (S)-dihydroorotate + H2O ⇌ N-Carbamoyl-L-aspartate + H+  (cytosol)
   Genes: ERR2230106.contigs.RAST.CDS.1740

4. CTP Synthase (Glutamine), EC 6.3.4.2
   ATP + L-glutamine + H2O + UTP → ADP + CTP + L-glutamate + 2 H+ + phosphate  (cytosol)
   Genes: ERR2230106.contigs.RAST.CDS.1834

5. dihydoorotic acid dehydrogenase (quinone8), EC 1.3.5.2
   (S)-dihydroorotate + Ubiquinone-8 → Orotate + Ubiquinol-8  (cytosol)
   Genes: ERR2230106.contigs.RAST.CDS.2008 and ERR2230106.contigs.RAST.CDS.2007

6. Orotidine-5-phosphate pyrophosphate phosphoribosyltransferase, EC 2.4.2.10
   Orotate + 5-Phospho-alpha-D-ribose 1-diphosphate → Orotidine 5-phosphate + Diphosphate  (cytosol)
   Genes: ERR2230106.contigs.RAST.CDS.1396

7. Orotidine-5-Phosphate Decarboxylase, EC 4.1.1.23
   H+ + Orotidine 5-phosphate → CO2 + UMP  (cytosol)
   Genes: ERR2230106.contigs.RAST.CDS.2883

8. dihydroorotic acid (menaquinone-8), EC 1.3.5.2
   (S)-dihydroorotate + Menaquinone 8 → Menaquinol 8 + Orotate  (cytosol)
   Genes: ERR2230106.contigs.RAST.CDS.2007 and ERR2230106.contigs.RAST.CDS.2008

9. Uridine Kinase (ATP:Uridine), EC 2.7.1.213, 2.7.1.48
   ATP + Uridine → ADP + H+ + UMP  (cytosol)
   Genes: ERR2230106.contigs.RAST.CDS.3981 or ERR2230106.contigs.RAST.CDS.3224

10. uridine kinase (GTP:Uridine), EC 2.7.1.48
   GTP + Uridine → GDP + H+ + UMP  (cytosol)
   Genes: ERR2230106.contigs.RAST.CDS.3981 or ERR2230106.contigs.RAST.CDS.3224

11. uridine kinase (ITP:Uridine), EC 2.7.1.48
   ITP(3-) + Uridine → H+ + IDP(3-) + UMP  (cytosol)
   Genes: ERR2230106.contigs.RAST.CDS.3224 or ERR2230106.contigs.RAST.CDS.3981

12. yUMP synthetase, EC 4.2.1.70
   alpha-D-Ribose 5-phosphate + uracil ⇌ H2O + Pseudouridine 5-phosphate  (cytosol)
   Genes: (ERR2230106.contigs.RAST.CDS.2836 and ERR2230106.contigs.RAST.CDS.303) or unknown genes and ERR2230106.contigs.RAST.CDS.1378 and ERR2230106.contigs.RAST.CDS.2291 and ERR2230106.contigs.RAST.CDS.757 and ERR2230106.contigs.RAST.CDS.827)

Subsystem: Pyrimidine synthesis